5-phospho-alpha-D-ribose 1-diphosphate biosynthesis in Moraxella macacae 0408225

Class: Metabolic intermediate biosynthesis. Proteins placed by automatic annotation (unreviewed entries).

Sub-pathway: 5-phospho-alpha-D-ribose 1-diphosphate from D-ribose 5-phosphate (route I)
Step 1 of 1: ribose-phosphate diphosphokinase (EC 2.7.6.1). Genes: prs (MOMA_02950, L2F8D0)
  D-ribose 5-phosphate + ATP = 5-phospho-alpha-D-ribose 1-diphosphate + AMP + H(+) [RHEA:15609]
